sucrose biosynthesis I (from photosynthesis)

Organism: Cucumis melo
Source: MuskmelonCyc enzyme list, placed on PMN pathways by enzyme name (computationally predicted pathway/genome database)

Identifier: SUCSYN-PWY
Synonyms: sucrose biosynthesis I (from Calvin cycle intermediates); sucrose biosynthesis I
Pathway class: Sucrose Biosynthesis
Sub-pathways: UDP-α-D-glucose biosynthesis I
Linked pathways: glycerone phosphate -> Calvin-Benson-Bassham cycle; 3-phospho-D-glycerate -> Calvin-Benson-Bassham cycle
Expected taxonomic range: Cyanobacteriota; Viridiplantae
Evidence in the reference record: experimental
References: PMID 21253566, 15012202

Summary (from the reference record of this pathway):
Triose phosphate, the product of photosynthetic carbon fixation, is transported from the chloroplast into the cytoplasm. In the cytoplasm, it is transformed to hexose phosphate by enzymes of the gluconeogenesis pathway. These hexoses are used in sucrose biosynthesis in the cytoplasm. Sucrose is thus the principal product of carbon fixation during photosynthesis. It is the form in which most fixed organic carbon is translocated from photosynthetic tissue to non-photosynthetic organs. Sucrose provides substrates for storage glycosides such as starch and fructans. Storage glycosides including sucrose are mobilized and utilized during seed germination and plant growth. The last step of sucrose biosynthesis involves the enzymatic reaction of either sucrose-6-phosphate phosphorylase, or sucrose synthase. The latter one was speculated not to be the case in vivo. Under most physiological conditions, sucrose synthase is usually assigned a role in sucrose cleavage rather than its synthesis.

Steps:
1. 3-phospho-D-glycerate + ATP <=> 3-phospho-D-glyceroyl phosphate + ADP (EC 2.7.2.3; PHOSGLYPHOS-RXN)
   enzyme: phosphoglycerate kinase, encoded by MELO3C012604.2, MELO3C019634.2, MELO3C009351.2
2. H+ + 3-phospho-D-glyceroyl phosphate + NADH <=> D-glyceraldehyde 3-phosphate + phosphate + NAD+ (EC 1.2.1.12; GAPOXNPHOSPHN-RXN)
   enzyme: glyceraldehyde-3-phosphate dehydrogenase, encoded by MELO3C014752.2, MELO3C017044.2, MELO3C012599.2, MELO3C008219.2, MELO3C019633.2, MELO3C002342.2, MELO3C002343.2, MELO3C031341.2
3. glycerone phosphate + D-glyceraldehyde 3-phosphate <=> β-D-fructofuranose 1,6-bisphosphate (EC 4.1.2.13; F16ALDOLASE-RXN)
   enzyme: fructose-bisphosphate aldolase, encoded by MELO3C024519.2, MELO3C005333.2, MELO3C013203.2, MELO3C023354.2, MELO3C009438.2
4. β-D-fructofuranose 1,6-bisphosphate + H2O => β-D-fructofuranose 6-phosphate + phosphate (EC 3.1.3.11; F16BDEPHOS-RXN; location: periplasm (sensu Gram-negative Bacteria), cytosol)
   enzyme: fructose-1,6-bisphosphatase, encoded by MELO3C003214.2, MELO3C003215.2, MELO3C018610.2, MELO3C011682.2
5. β-D-fructofuranose 6-phosphate <=> α-D-glucose 6-phosphate (EC 5.3.1.9; PGLUCISOM-RXN)
   enzyme: glucose-6-phosphate isomerase, encoded by MELO3C011104.2, MELO3C010936.2
[UDP-α-D-glucose biosynthesis I]
6. D-glucopyranose 6-phosphate <=> α-D-glucopyranose 1-phosphate (EC 5.4.2.2; PHOSPHOGLUCMUT-RXN)
   enzyme: phosphoglucomutase, encoded by MELO3C005293.2, MELO3C005396.2, MELO3C033987.2, MELO3C026420.2, MELO3C019799.2
7. α-D-glucopyranose 1-phosphate + UTP + H+ <=> UDP-α-D-glucose + diphosphate (EC 2.7.7.64, 2.7.7.9; GLUC1PURIDYLTRANS-RXN)
   no enzyme is linked to this step in the database
8. UDP-α-D-glucose + β-D-fructofuranose 6-phosphate => sucrose 6F-phosphate + UDP + H+ (EC 2.4.1.14; SUCROSE-PHOSPHATE-SYNTHASE-RXN)
   enzyme: sucrose phosphate synthase, encoded by MELO3C010300.2, MELO3C008101.2, MELO3C003715.2, MELO3C025824.2, MELO3C020357.2
   follows step 4
9. sucrose 6F-phosphate + H2O => sucrose + phosphate (EC 3.1.3.24; SUCROSE-PHOSPHATASE-RXN)
   enzyme: sucrose phosphate phosphatase, encoded by MELO3C012320.2, MELO3C009570.2

Genes (34): MELO3C012604.2, MELO3C019634.2, MELO3C009351.2, MELO3C014752.2, MELO3C017044.2, MELO3C012599.2, MELO3C008219.2, MELO3C019633.2, MELO3C002342.2, MELO3C002343.2, MELO3C031341.2, MELO3C024519.2, MELO3C005333.2, MELO3C013203.2, MELO3C023354.2, MELO3C009438.2, MELO3C003214.2, MELO3C003215.2, MELO3C018610.2, MELO3C011682.2, MELO3C011104.2, MELO3C010936.2, MELO3C005293.2, MELO3C005396.2, MELO3C033987.2, MELO3C026420.2, MELO3C019799.2, MELO3C010300.2, MELO3C008101.2, MELO3C003715.2, MELO3C025824.2, MELO3C020357.2, MELO3C012320.2, MELO3C009570.2
